Organism: Escherichia fergusonii ATCC 35469. Proteins placed by automatic annotation (unreviewed entries).

Member: long-chain-acyl-CoA dehydrogenase (EC 1.3.8.8); medium-chain acyl-CoA dehydrogenase (EC 1.3.8.7). Genes: fadE (EFER_0247, B7LW93)
  a long-chain 2,3-saturated fatty acyl-CoA + oxidized [electron-transfer flavoprotein] + H(+) = a long-chain (2E)-enoyl-CoA + reduced [electron-transfer flavoprotein] [RHEA:17721]
  a medium-chain 2,3-saturated fatty acyl-CoA + oxidized [electron-transfer flavoprotein] + H(+) = a medium-chain (2E)-enoyl-CoA + reduced [electron-transfer flavoprotein] [RHEA:14477]

Pathway: fatty acid beta-oxidation (lipid metabolism) in Escherichia fergusonii ATCC 35469.
